Organism: Panicum virgatum
Source: PlantRegMap (part 5 of 13)

Genes with the motif in their promoter, continued:
Pavir.3NG147000, Pavir.3NG148400, Pavir.3NG148600, Pavir.3NG148800, Pavir.3NG148900, Pavir.3NG150300, Pavir.3NG152600, Pavir.3NG152700, Pavir.3NG153300, Pavir.3NG154200, Pavir.3NG155300, Pavir.3NG155400, Pavir.3NG155800, Pavir.3NG157600, Pavir.3NG158500, Pavir.3NG159600, Pavir.3NG160700, Pavir.3NG160900, Pavir.3NG162300, Pavir.3NG162500, Pavir.3NG162800, Pavir.3NG163400, Pavir.3NG163500, Pavir.3NG163900, Pavir.3NG164400,
Pavir.3NG167400, Pavir.3NG167900, Pavir.3NG169000, Pavir.3NG169200, Pavir.3NG169300, Pavir.3NG169900, Pavir.3NG171700, Pavir.3NG172800, Pavir.3NG173000, Pavir.3NG173200, Pavir.3NG174500, Pavir.3NG175500, Pavir.3NG175700, Pavir.3NG176700, Pavir.3NG178300, Pavir.3NG178400, Pavir.3NG178900, Pavir.3NG179000, Pavir.3NG179300, Pavir.3NG180100, Pavir.3NG180700, Pavir.3NG181300, Pavir.3NG183000, Pavir.3NG183800, Pavir.3NG184800,
Pavir.3NG185400, Pavir.3NG185500, Pavir.3NG185800, Pavir.3NG186100, Pavir.3NG187000, Pavir.3NG187400, Pavir.3NG187500, Pavir.3NG188900, Pavir.3NG189400, Pavir.3NG189600, Pavir.3NG190000, Pavir.3NG190100, Pavir.3NG190300, Pavir.3NG190500, Pavir.3NG191100, Pavir.3NG191200, Pavir.3NG193300, Pavir.3NG195000, Pavir.3NG195500, Pavir.3NG196100, Pavir.3NG197200, Pavir.3NG197900, Pavir.3NG198000, Pavir.3NG198700, Pavir.3NG199400,
Pavir.3NG199500, Pavir.3NG200200, Pavir.3NG200900, Pavir.3NG201200, Pavir.3NG201300, Pavir.3NG202700, Pavir.3NG202800, Pavir.3NG203300, Pavir.3NG203500, Pavir.3NG203600, Pavir.3NG204700, Pavir.3NG204800, Pavir.3NG206500, Pavir.3NG206600, Pavir.3NG206800, Pavir.3NG207200, Pavir.3NG207300, Pavir.3NG207500, Pavir.3NG208300, Pavir.3NG208400, Pavir.3NG208700, Pavir.3NG208900, Pavir.3NG209600, Pavir.3NG210100, Pavir.3NG210300,
Pavir.3NG210600, Pavir.3NG211500, Pavir.3NG212300, Pavir.3NG212400, Pavir.3NG212500, Pavir.3NG213100, Pavir.3NG213700, Pavir.3NG214300, Pavir.3NG215400, Pavir.3NG215600, Pavir.3NG215900, Pavir.3NG216600, Pavir.3NG217100, Pavir.3NG217200, Pavir.3NG217300, Pavir.3NG218000, Pavir.3NG218100, Pavir.3NG218200, Pavir.3NG218400, Pavir.3NG218900, Pavir.3NG219100, Pavir.3NG219400, Pavir.3NG219600, Pavir.3NG220000, Pavir.3NG220900,
Pavir.3NG222200, Pavir.3NG223500, Pavir.3NG223900, Pavir.3NG224600, Pavir.3NG224700, Pavir.3NG224800, Pavir.3NG225500, Pavir.3NG225900, Pavir.3NG226000, Pavir.3NG226500, Pavir.3NG226600, Pavir.3NG226800, Pavir.3NG228200, Pavir.3NG228300, Pavir.3NG228700, Pavir.3NG229600, Pavir.3NG229700, Pavir.3NG230900, Pavir.3NG231100, Pavir.3NG231200, Pavir.3NG232100, Pavir.3NG232200, Pavir.3NG233100, Pavir.3NG233200, Pavir.3NG233300,
Pavir.3NG233500, Pavir.3NG234100, Pavir.3NG234700, Pavir.3NG235200, Pavir.3NG235300, Pavir.3NG235400, Pavir.3NG235800, Pavir.3NG235900, Pavir.3NG236100, Pavir.3NG237000, Pavir.3NG237100, Pavir.3NG237200, Pavir.3NG237600, Pavir.3NG238200, Pavir.3NG238900, Pavir.3NG239200, Pavir.3NG239400, Pavir.3NG239600, Pavir.3NG239700, Pavir.3NG239800, Pavir.3NG240300, Pavir.3NG240400, Pavir.3NG240700, Pavir.3NG241200, Pavir.3NG241300,
Pavir.3NG241400, Pavir.3NG241500, Pavir.3NG241800, Pavir.3NG242000, Pavir.3NG242300, Pavir.3NG243400, Pavir.3NG244100, Pavir.3NG244300, Pavir.3NG244400, Pavir.3NG245400, Pavir.3NG246000, Pavir.3NG246300, Pavir.3NG247200, Pavir.3NG247500, Pavir.3NG247800, Pavir.3NG248100, Pavir.3NG248400, Pavir.3NG248600, Pavir.3NG249500, Pavir.3NG250200, Pavir.3NG250700, Pavir.3NG251900, Pavir.3NG252500, Pavir.3NG253500, Pavir.3NG253700,
Pavir.3NG254300, Pavir.3NG254700, Pavir.3NG255100, Pavir.3NG255600, Pavir.3NG255700, Pavir.3NG256900, Pavir.3NG257900, Pavir.3NG258200, Pavir.3NG258300, Pavir.3NG258700, Pavir.3NG258900, Pavir.3NG259000, Pavir.3NG259700, Pavir.3NG261400, Pavir.3NG261800, Pavir.3NG262000, Pavir.3NG262900, Pavir.3NG263000, Pavir.3NG263100, Pavir.3NG263300, Pavir.3NG263500, Pavir.3NG263700, Pavir.3NG263800, Pavir.3NG263900, Pavir.3NG264600,
Pavir.3NG264800, Pavir.3NG266000, Pavir.3NG266100, Pavir.3NG266200, Pavir.3NG267500, Pavir.3NG268200, Pavir.3NG269100, Pavir.3NG269600, Pavir.3NG269900, Pavir.3NG270000, Pavir.3NG270100, Pavir.3NG270200, Pavir.3NG270800, Pavir.3NG271100, Pavir.3NG272500, Pavir.3NG272700, Pavir.3NG272800, Pavir.3NG273100, Pavir.3NG273200, Pavir.3NG273700, Pavir.3NG273800, Pavir.3NG273900, Pavir.3NG275100, Pavir.3NG275300, Pavir.3NG275400,
Pavir.3NG275900, Pavir.3NG276100, Pavir.3NG276200, Pavir.3NG276400, Pavir.3NG276500, Pavir.3NG276600, Pavir.3NG277000, Pavir.3NG277100, Pavir.3NG278000, Pavir.3NG278300, Pavir.3NG278600, Pavir.3NG278800, Pavir.3NG278900, Pavir.3NG279800, Pavir.3NG280700, Pavir.3NG280900, Pavir.3NG282700, Pavir.3NG282800, Pavir.3NG283400, Pavir.3NG284100, Pavir.3NG285600, Pavir.3NG286500, Pavir.3NG286700, Pavir.3NG287600, Pavir.3NG287700,
Pavir.3NG288300, Pavir.3NG288600, Pavir.3NG289100, Pavir.3NG289200, Pavir.3NG289400, Pavir.3NG290200, Pavir.3NG293600, Pavir.3NG293900, Pavir.3NG294000, Pavir.3NG294400, Pavir.3NG295700, Pavir.3NG296000, Pavir.3NG297200, Pavir.3NG299400, Pavir.3NG299500, Pavir.3NG300300, Pavir.3NG300600, Pavir.3NG301100, Pavir.3NG301600, Pavir.3NG301800, Pavir.3NG302200, Pavir.3NG302300, Pavir.3NG302700, Pavir.3NG302800, Pavir.3NG303200,
Pavir.3NG304000, Pavir.3NG304100, Pavir.3NG304600, Pavir.3NG304700, Pavir.3NG305100, Pavir.3NG305300, Pavir.3NG305500, Pavir.3NG305700, Pavir.3NG305900, Pavir.3NG306600, Pavir.3NG307300, Pavir.3NG307600, Pavir.3NG308600, Pavir.3NG309400, Pavir.3NG309900, Pavir.3NG310200, Pavir.3NG310400, Pavir.3NG310500, Pavir.3NG311400, Pavir.3NG311800, Pavir.3NG312400, Pavir.3NG312600, Pavir.3NG313600, Pavir.3NG314300, Pavir.3NG314400,
Pavir.3NG314500, Pavir.3NG314600, Pavir.3NG315500, Pavir.3NG316000, Pavir.3NG316400, Pavir.3NG316700, Pavir.3NG317000, Pavir.3NG318800, Pavir.3NG319100, Pavir.3NG319300, Pavir.3NG319500, Pavir.3NG319600, Pavir.3NG319900, Pavir.3NG320300, Pavir.3NG321100, Pavir.3NG321200, Pavir.3NG323000, Pavir.3NG325200, Pavir.3NG325400, Pavir.3NG325900, Pavir.3NG326300, Pavir.3NG326600, Pavir.3NG328700, Pavir.3NG328800, Pavir.3NG329100,
Pavir.4KG001900, Pavir.4KG002200, Pavir.4KG002300, Pavir.4KG002800, Pavir.4KG002900, Pavir.4KG003000, Pavir.4KG004200, Pavir.4KG005500, Pavir.4KG007300, Pavir.4KG007600, Pavir.4KG008100, Pavir.4KG008500, Pavir.4KG009100, Pavir.4KG010100, Pavir.4KG010400, Pavir.4KG011000, Pavir.4KG011100, Pavir.4KG011200, Pavir.4KG011900, Pavir.4KG012400, Pavir.4KG012800, Pavir.4KG012900, Pavir.4KG013000, Pavir.4KG013100, Pavir.4KG013600,
Pavir.4KG014600, Pavir.4KG016000, Pavir.4KG016100, Pavir.4KG016300, Pavir.4KG017000, Pavir.4KG017100, Pavir.4KG017300, Pavir.4KG018300, Pavir.4KG018600, Pavir.4KG018900, Pavir.4KG019000, Pavir.4KG020100, Pavir.4KG020200, Pavir.4KG020300, Pavir.4KG020700, Pavir.4KG020800, Pavir.4KG020900, Pavir.4KG021200, Pavir.4KG021700, Pavir.4KG022300, Pavir.4KG022400, Pavir.4KG022500, Pavir.4KG022600, Pavir.4KG022800, Pavir.4KG023100,
Pavir.4KG023300, Pavir.4KG024800, Pavir.4KG025100, Pavir.4KG025900, Pavir.4KG026500, Pavir.4KG026800, Pavir.4KG027000, Pavir.4KG027800, Pavir.4KG028100, Pavir.4KG028900, Pavir.4KG029000, Pavir.4KG029500, Pavir.4KG029900, Pavir.4KG030200, Pavir.4KG030300, Pavir.4KG030500, Pavir.4KG031200, Pavir.4KG031300, Pavir.4KG032600, Pavir.4KG032800, Pavir.4KG032900, Pavir.4KG033700, Pavir.4KG033800, Pavir.4KG034100, Pavir.4KG034200,
Pavir.4KG034300, Pavir.4KG034900, Pavir.4KG035300, Pavir.4KG035400, Pavir.4KG036000, Pavir.4KG036300, Pavir.4KG036600, Pavir.4KG036900, Pavir.4KG037000, Pavir.4KG037800, Pavir.4KG038300, Pavir.4KG038700, Pavir.4KG039200, Pavir.4KG039800, Pavir.4KG039900, Pavir.4KG040600, Pavir.4KG040700, Pavir.4KG040900, Pavir.4KG041300, Pavir.4KG041800, Pavir.4KG041900, Pavir.4KG042500, Pavir.4KG043100, Pavir.4KG044000, Pavir.4KG044100,
Pavir.4KG044200, Pavir.4KG044400, Pavir.4KG044800, Pavir.4KG045000, Pavir.4KG045300, Pavir.4KG045400, Pavir.4KG046000, Pavir.4KG046200, Pavir.4KG046300, Pavir.4KG047000, Pavir.4KG047600, Pavir.4KG048900, Pavir.4KG049200, Pavir.4KG050000, Pavir.4KG050200, Pavir.4KG050400, Pavir.4KG051600, Pavir.4KG052000, Pavir.4KG052200, Pavir.4KG052300, Pavir.4KG052400, Pavir.4KG052800, Pavir.4KG053000, Pavir.4KG053200, Pavir.4KG053300,
Pavir.4KG053400, Pavir.4KG053900, Pavir.4KG054700, Pavir.4KG055600, Pavir.4KG056000, Pavir.4KG056300, Pavir.4KG056800, Pavir.4KG057000, Pavir.4KG057300, Pavir.4KG057400, Pavir.4KG057500, Pavir.4KG057600, Pavir.4KG058200, Pavir.4KG060900, Pavir.4KG063100, Pavir.4KG063400, Pavir.4KG063700, Pavir.4KG063800, Pavir.4KG064800, Pavir.4KG064900, Pavir.4KG065700, Pavir.4KG066100, Pavir.4KG066400, Pavir.4KG067200, Pavir.4KG067300,
Pavir.4KG067600, Pavir.4KG067800, Pavir.4KG068200, Pavir.4KG068700, Pavir.4KG068900, Pavir.4KG069300, Pavir.4KG070200, Pavir.4KG070600, Pavir.4KG070900, Pavir.4KG071200, Pavir.4KG071300, Pavir.4KG071800, Pavir.4KG071900, Pavir.4KG072000, Pavir.4KG074200, Pavir.4KG075000, Pavir.4KG075100, Pavir.4KG075500, Pavir.4KG077100, Pavir.4KG077500, Pavir.4KG077600, Pavir.4KG077700, Pavir.4KG077900, Pavir.4KG078300, Pavir.4KG079300,
Pavir.4KG079700, Pavir.4KG080100, Pavir.4KG080200, Pavir.4KG080300, Pavir.4KG080600, Pavir.4KG080900, Pavir.4KG081400, Pavir.4KG082200, Pavir.4KG083300, Pavir.4KG083400, Pavir.4KG083800, Pavir.4KG084300, Pavir.4KG084400, Pavir.4KG084500, Pavir.4KG084900, Pavir.4KG085200, Pavir.4KG085800, Pavir.4KG087000, Pavir.4KG087100, Pavir.4KG087600, Pavir.4KG089000, Pavir.4KG089300, Pavir.4KG090000, Pavir.4KG090200, Pavir.4KG090300,
Pavir.4KG091300, Pavir.4KG091400, Pavir.4KG092100, Pavir.4KG092200, Pavir.4KG092300, Pavir.4KG092900, Pavir.4KG093200, Pavir.4KG093300, Pavir.4KG093400, Pavir.4KG093900, Pavir.4KG094300, Pavir.4KG094400, Pavir.4KG094800, Pavir.4KG095100, Pavir.4KG096500, Pavir.4KG097200, Pavir.4KG097500, Pavir.4KG097600, Pavir.4KG098500, Pavir.4KG098600, Pavir.4KG099000, Pavir.4KG100100, Pavir.4KG100200, Pavir.4KG101200, Pavir.4KG102100,
Pavir.4KG103500, Pavir.4KG104900, Pavir.4KG105600, Pavir.4KG107200, Pavir.4KG107400, Pavir.4KG107600, Pavir.4KG108300, Pavir.4KG108800, Pavir.4KG109200, Pavir.4KG109900, Pavir.4KG110000, Pavir.4KG110900, Pavir.4KG112400, Pavir.4KG113100, Pavir.4KG113400, Pavir.4KG113500, Pavir.4KG113600, Pavir.4KG114400, Pavir.4KG115100, Pavir.4KG115200, Pavir.4KG115300, Pavir.4KG116000, Pavir.4KG118200, Pavir.4KG118300, Pavir.4KG119000,
Pavir.4KG120800, Pavir.4KG121300, Pavir.4KG122300, Pavir.4KG123100, Pavir.4KG123400, Pavir.4KG124500, Pavir.4KG124800, Pavir.4KG124900, Pavir.4KG125200, Pavir.4KG125300, Pavir.4KG126500, Pavir.4KG127000, Pavir.4KG127900, Pavir.4KG128100, Pavir.4KG128800, Pavir.4KG129700, Pavir.4KG129800, Pavir.4KG130100, Pavir.4KG130200, Pavir.4KG131200, Pavir.4KG133700, Pavir.4KG133800, Pavir.4KG134800, Pavir.4KG135400, Pavir.4KG136600,
Pavir.4KG138100, Pavir.4KG138500, Pavir.4KG138900, Pavir.4KG139000, Pavir.4KG140200, Pavir.4KG140600, Pavir.4KG141000, Pavir.4KG141400, Pavir.4KG141800, Pavir.4KG143200, Pavir.4KG144100, Pavir.4KG144400, Pavir.4KG145400, Pavir.4KG145600, Pavir.4KG145700, Pavir.4KG146900, Pavir.4KG150300, Pavir.4KG151200, Pavir.4KG151300, Pavir.4KG151400, Pavir.4KG151900, Pavir.4KG152400, Pavir.4KG152600, Pavir.4KG152800, Pavir.4KG153000,
Pavir.4KG153100, Pavir.4KG153700, Pavir.4KG153800, Pavir.4KG154000, Pavir.4KG154100, Pavir.4KG154800, Pavir.4KG155800, Pavir.4KG156300, Pavir.4KG156600, Pavir.4KG156800, Pavir.4KG157100, Pavir.4KG157800, Pavir.4KG158300, Pavir.4KG159100, Pavir.4KG160000, Pavir.4KG161100, Pavir.4KG161600, Pavir.4KG162000, Pavir.4KG162300, Pavir.4KG162800, Pavir.4KG164300, Pavir.4KG164500, Pavir.4KG164600, Pavir.4KG164900, Pavir.4KG166800,
Pavir.4KG166900, Pavir.4KG167800, Pavir.4KG167900, Pavir.4KG168300, Pavir.4KG168800, Pavir.4KG170000, Pavir.4KG171300, Pavir.4KG171600, Pavir.4KG172000, Pavir.4KG172100, Pavir.4KG172200, Pavir.4KG172500, Pavir.4KG172600, Pavir.4KG173000, Pavir.4KG173600, Pavir.4KG174100, Pavir.4KG174300, Pavir.4KG174600, Pavir.4KG174900, Pavir.4KG175400, Pavir.4KG175700, Pavir.4KG177700, Pavir.4KG178000, Pavir.4KG178100, Pavir.4KG178500,
Pavir.4KG179000, Pavir.4KG179200, Pavir.4KG179300, Pavir.4KG179800, Pavir.4KG180100, Pavir.4KG181000, Pavir.4KG181100, Pavir.4KG181500, Pavir.4KG182900, Pavir.4KG183200, Pavir.4KG183700, Pavir.4KG184100, Pavir.4KG185900, Pavir.4KG186800, Pavir.4KG187100, Pavir.4KG187200, Pavir.4KG187400, Pavir.4KG188400, Pavir.4KG188800, Pavir.4KG188900, Pavir.4KG189100, Pavir.4KG189200, Pavir.4KG189900, Pavir.4KG190200, Pavir.4KG191400,
Pavir.4KG192300, Pavir.4KG192400, Pavir.4KG192600, Pavir.4KG192700, Pavir.4KG193200, Pavir.4KG193600, Pavir.4KG194700, Pavir.4KG194900, Pavir.4KG195400, Pavir.4KG195500, Pavir.4KG195600, Pavir.4KG196000, Pavir.4KG196300, Pavir.4KG196400, Pavir.4KG196500, Pavir.4KG196700, Pavir.4KG198400, Pavir.4KG198500, Pavir.4KG198600, Pavir.4KG198900, Pavir.4KG199100, Pavir.4KG199300, Pavir.4KG199400, Pavir.4KG199500, Pavir.4KG200500,
Pavir.4KG202700, Pavir.4KG203300, Pavir.4KG203500, Pavir.4KG203700, Pavir.4KG204100, Pavir.4KG204300, Pavir.4KG204700, Pavir.4KG205000, Pavir.4KG205900, Pavir.4KG206200, Pavir.4KG206800, Pavir.4KG208300, Pavir.4KG208900, Pavir.4KG209000, Pavir.4KG209700, Pavir.4KG212300, Pavir.4KG213700, Pavir.4KG213800, Pavir.4KG214100, Pavir.4KG214300, Pavir.4KG214600, Pavir.4KG214800, Pavir.4KG215000, Pavir.4KG215200, Pavir.4KG215500,
Pavir.4KG215900, Pavir.4KG216300, Pavir.4KG217100, Pavir.4KG217200, Pavir.4KG217900, Pavir.4KG218000, Pavir.4KG218100, Pavir.4KG218200, Pavir.4KG218300, Pavir.4KG218600, Pavir.4KG220600, Pavir.4KG220700, Pavir.4KG221300, Pavir.4KG222600, Pavir.4KG222700, Pavir.4KG222900, Pavir.4KG223700, Pavir.4KG224000, Pavir.4KG224200, Pavir.4KG224700, Pavir.4KG224800, Pavir.4KG225500, Pavir.4KG225700, Pavir.4KG225800, Pavir.4KG226100,
Pavir.4KG226200, Pavir.4KG226300, Pavir.4KG226500, Pavir.4KG227400, Pavir.4KG227800, Pavir.4KG228000, Pavir.4KG228300, Pavir.4KG228500, Pavir.4KG228600, Pavir.4KG229200, Pavir.4KG231500, Pavir.4KG231800, Pavir.4KG231900, Pavir.4KG232200, Pavir.4KG234000, Pavir.4KG234200, Pavir.4KG234600, Pavir.4KG234900, Pavir.4KG235000, Pavir.4KG235100, Pavir.4KG235900, Pavir.4KG238000, Pavir.4KG238400, Pavir.4KG239300, Pavir.4KG239500,
Pavir.4KG239600, Pavir.4KG240600, Pavir.4KG241100, Pavir.4KG241900, Pavir.4KG242000, Pavir.4KG242200, Pavir.4KG242700, Pavir.4KG245300, Pavir.4KG245900, Pavir.4KG246000, Pavir.4KG246400, Pavir.4KG247500, Pavir.4KG247600, Pavir.4KG248200, Pavir.4KG248300, Pavir.4KG248600, Pavir.4KG249000, Pavir.4KG250300, Pavir.4KG251300, Pavir.4KG251800, Pavir.4KG253000, Pavir.4KG253100, Pavir.4KG254300, Pavir.4KG254600, Pavir.4KG254700,
Pavir.4KG254800, Pavir.4KG254900, Pavir.4KG255000, Pavir.4KG256300, Pavir.4KG258000, Pavir.4KG259700, Pavir.4KG260100, Pavir.4KG260500, Pavir.4KG261000, Pavir.4KG261900, Pavir.4KG262500, Pavir.4KG263300, Pavir.4KG264200, Pavir.4KG265200, Pavir.4KG265300, Pavir.4KG265400, Pavir.4KG265500, Pavir.4KG266100, Pavir.4KG267800, Pavir.4KG268100, Pavir.4KG268300, Pavir.4KG268800, Pavir.4KG269400, Pavir.4KG269500, Pavir.4KG269600,
Pavir.4KG270000, Pavir.4KG270600, Pavir.4KG270800, Pavir.4KG271000, Pavir.4KG271700, Pavir.4KG272000, Pavir.4KG273300, Pavir.4KG273400, Pavir.4KG273900, Pavir.4KG274000, Pavir.4KG274500, Pavir.4KG274600, Pavir.4KG274900, Pavir.4KG275200, Pavir.4KG275800, Pavir.4KG276100, Pavir.4KG276300, Pavir.4KG277500, Pavir.4KG278100, Pavir.4KG278600, Pavir.4KG279100, Pavir.4KG279200, Pavir.4KG279500, Pavir.4KG279700, Pavir.4KG280400,
Pavir.4KG280900, Pavir.4KG281600, Pavir.4KG281700, Pavir.4KG281900, Pavir.4KG282100, Pavir.4KG282400, Pavir.4KG285100, Pavir.4KG285300, Pavir.4KG286100, Pavir.4KG286200, Pavir.4KG286300, Pavir.4KG286500, Pavir.4KG287400, Pavir.4KG287700, Pavir.4KG288100, Pavir.4KG289600, Pavir.4KG291000, Pavir.4KG293200, Pavir.4KG293400, Pavir.4KG294100, Pavir.4KG294700, Pavir.4KG294800, Pavir.4KG297600, Pavir.4KG297800, Pavir.4KG298100,
Pavir.4KG298200, Pavir.4KG299300, Pavir.4KG299500, Pavir.4KG299700, Pavir.4KG300200, Pavir.4KG300300, Pavir.4KG300600, Pavir.4KG301800, Pavir.4KG302100, Pavir.4KG302400, Pavir.4KG302700, Pavir.4KG303500, Pavir.4KG304800, Pavir.4KG304900, Pavir.4KG305000, Pavir.4KG305200, Pavir.4KG305400, Pavir.4KG305600, Pavir.4KG306000, Pavir.4KG306400, Pavir.4KG306500, Pavir.4KG306700, Pavir.4KG307000, Pavir.4KG307300, Pavir.4KG307900,
Pavir.4KG308300, Pavir.4KG308400, Pavir.4KG308700, Pavir.4KG309400, Pavir.4KG309500, Pavir.4KG309600, Pavir.4KG309700, Pavir.4KG310100, Pavir.4KG310200, Pavir.4KG311000, Pavir.4KG311200, Pavir.4KG311500, Pavir.4KG311600, Pavir.4KG311700, Pavir.4KG312000, Pavir.4KG312900, Pavir.4KG313100, Pavir.4KG314000, Pavir.4KG314300, Pavir.4KG314400, Pavir.4KG314500, Pavir.4KG315000, Pavir.4KG316400, Pavir.4KG316600, Pavir.4KG317500,
Pavir.4KG317600, Pavir.4KG317800, Pavir.4KG318700, Pavir.4KG319000, Pavir.4KG319300, Pavir.4KG319900, Pavir.4KG320000, Pavir.4KG320100, Pavir.4KG320400, Pavir.4KG320600, Pavir.4KG320900, Pavir.4KG321400, Pavir.4KG321600, Pavir.4KG322000, Pavir.4KG324000, Pavir.4KG324300, Pavir.4KG324600, Pavir.4KG325000, Pavir.4KG325800, Pavir.4KG326700, Pavir.4KG327300, Pavir.4KG327600, Pavir.4KG328500, Pavir.4KG329100, Pavir.4KG329200,
Pavir.4KG329500, Pavir.4KG329700, Pavir.4KG330000, Pavir.4KG330300, Pavir.4KG330600, Pavir.4KG331000, Pavir.4KG331400, Pavir.4KG331500, Pavir.4KG331700, Pavir.4KG332400, Pavir.4KG332800, Pavir.4KG333200, Pavir.4KG333300, Pavir.4KG333900, Pavir.4KG334700, Pavir.4KG335100, Pavir.4KG335200, Pavir.4KG335300, Pavir.4KG335500, Pavir.4KG335700, Pavir.4KG335900, Pavir.4KG336000, Pavir.4KG337400, Pavir.4KG337800, Pavir.4KG338200,
Pavir.4KG338300, Pavir.4KG339600, Pavir.4KG340100, Pavir.4KG340500, Pavir.4KG340900, Pavir.4KG342200, Pavir.4KG342400, Pavir.4KG342600, Pavir.4KG342900, Pavir.4KG343100, Pavir.4KG343400, Pavir.4KG343500, Pavir.4KG343600, Pavir.4KG344100, Pavir.4KG344200, Pavir.4KG344800, Pavir.4KG344900, Pavir.4KG345600, Pavir.4KG346100, Pavir.4KG347100, Pavir.4KG347200, Pavir.4KG347700, Pavir.4KG348400, Pavir.4KG348800, Pavir.4KG349000,
Pavir.4KG349100, Pavir.4KG349700, Pavir.4KG349800, Pavir.4KG350100, Pavir.4KG351600, Pavir.4KG352700, Pavir.4KG353200, Pavir.4KG354800, Pavir.4KG355200, Pavir.4KG355400, Pavir.4KG355900, Pavir.4KG356100, Pavir.4KG356200, Pavir.4KG356800, Pavir.4KG357400, Pavir.4KG357600, Pavir.4KG357700, Pavir.4KG357900, Pavir.4KG358100, Pavir.4KG358200, Pavir.4KG358600, Pavir.4KG358800, Pavir.4KG358900, Pavir.4KG359100, Pavir.4KG359400,
Pavir.4KG359700, Pavir.4KG360000, Pavir.4KG360300, Pavir.4KG360400, Pavir.4KG360700, Pavir.4KG361500, Pavir.4KG361800, Pavir.4KG361900, Pavir.4KG362300, Pavir.4KG362700, Pavir.4KG363000, Pavir.4KG363400, Pavir.4KG363700, Pavir.4KG364000, Pavir.4KG364100, Pavir.4KG364200, Pavir.4KG364600, Pavir.4KG364900, Pavir.4KG365000, Pavir.4KG365100, Pavir.4KG365300, Pavir.4KG365400, Pavir.4KG365600, Pavir.4KG366100, Pavir.4KG366700,
Pavir.4KG366900, Pavir.4KG367200, Pavir.4KG367300, Pavir.4KG367900, Pavir.4KG368900, Pavir.4KG369500, Pavir.4KG369900, Pavir.4KG370200, Pavir.4KG370300, Pavir.4KG370500, Pavir.4KG371000, Pavir.4KG371700, Pavir.4KG372200, Pavir.4KG372300, Pavir.4KG372500, Pavir.4KG372600, Pavir.4KG373600, Pavir.4KG373900, Pavir.4KG374000, Pavir.4KG374700, Pavir.4KG374800, Pavir.4KG375100, Pavir.4KG375700, Pavir.4KG375800, Pavir.4KG376700,
Pavir.4KG376800, Pavir.4KG377000, Pavir.4KG377300, Pavir.4KG378200, Pavir.4KG379200, Pavir.4KG379500, Pavir.4KG380200, Pavir.4KG380800, Pavir.4KG381300, Pavir.4KG382300, Pavir.4KG383300, Pavir.4KG383700, Pavir.4KG384000, Pavir.4KG384200, Pavir.4KG384300, Pavir.4KG384600, Pavir.4KG385000, Pavir.4KG385400, Pavir.4KG385600, Pavir.4KG385700, Pavir.4KG386000, Pavir.4KG386300, Pavir.4KG386800, Pavir.4KG386900, Pavir.4KG387400,
Pavir.4KG387700, Pavir.4KG388000, Pavir.4KG388400, Pavir.4KG389000, Pavir.4KG389100, Pavir.4KG389400, Pavir.4KG389700, Pavir.4KG390100, Pavir.4KG390900, Pavir.4KG391000, Pavir.4KG392100, Pavir.4KG392200, Pavir.4KG392400, Pavir.4KG393000, Pavir.4KG394200, Pavir.4KG394800, Pavir.4KG395000, Pavir.4KG395600, Pavir.4KG395700, Pavir.4KG396000, Pavir.4KG396300, Pavir.4KG396700, Pavir.4KG397700, Pavir.4KG398900, Pavir.4KG400800,
Pavir.4KG402100, Pavir.4KG403000, Pavir.4KG403500, Pavir.4KG404400, Pavir.4KG404500, Pavir.4KG404600, Pavir.4KG404700, Pavir.4KG404900, Pavir.4KG405300, Pavir.4KG405400, Pavir.4KG405900, Pavir.4KG406000, Pavir.4KG406100, Pavir.4KG407100, Pavir.4KG407200, Pavir.4KG407500, Pavir.4KG407700, Pavir.4KG407800, Pavir.4KG408000, Pavir.4KG408400, Pavir.4KG409000, Pavir.4KG409200, Pavir.4KG409300, Pavir.4KG409800, Pavir.4KG410300,
Pavir.4KG411100, Pavir.4KG411800, Pavir.4NG000700, Pavir.4NG001100, Pavir.4NG001300, Pavir.4NG001600, Pavir.4NG002100, Pavir.4NG002200, Pavir.4NG002500, Pavir.4NG003500, Pavir.4NG003600, Pavir.4NG004200, Pavir.4NG004400, Pavir.4NG004800, Pavir.4NG005100, Pavir.4NG005200, Pavir.4NG005800, Pavir.4NG005900, Pavir.4NG006100, Pavir.4NG006800, Pavir.4NG006900, Pavir.4NG008200, Pavir.4NG009000, Pavir.4NG009300, Pavir.4NG009900,
Pavir.4NG010200, Pavir.4NG010600, Pavir.4NG012200, Pavir.4NG012400, Pavir.4NG013100, Pavir.4NG013500, Pavir.4NG013700, Pavir.4NG013800, Pavir.4NG014700, Pavir.4NG015000, Pavir.4NG015800, Pavir.4NG016700, Pavir.4NG016800, Pavir.4NG017000, Pavir.4NG018000, Pavir.4NG018800, Pavir.4NG019000, Pavir.4NG019500, Pavir.4NG019600, Pavir.4NG020300, Pavir.4NG020400, Pavir.4NG020500, Pavir.4NG020800, Pavir.4NG020900, Pavir.4NG021400,
Pavir.4NG021500, Pavir.4NG022900, Pavir.4NG023000, Pavir.4NG023300, Pavir.4NG023400, Pavir.4NG023700, Pavir.4NG023800, Pavir.4NG024600, Pavir.4NG026000, Pavir.4NG026200, Pavir.4NG026500, Pavir.4NG026800, Pavir.4NG027700, Pavir.4NG029700, Pavir.4NG030400, Pavir.4NG030500, Pavir.4NG030600, Pavir.4NG031000, Pavir.4NG031500, Pavir.4NG031600, Pavir.4NG033100, Pavir.4NG034100, Pavir.4NG034200, Pavir.4NG034300, Pavir.4NG034800,
Pavir.4NG035300, Pavir.4NG035900, Pavir.4NG036800, Pavir.4NG036900, Pavir.4NG037000, Pavir.4NG037200, Pavir.4NG037500, Pavir.4NG037600, Pavir.4NG037700, Pavir.4NG037900, Pavir.4NG038300, Pavir.4NG038400, Pavir.4NG038500, Pavir.4NG038600, Pavir.4NG038800, Pavir.4NG039100, Pavir.4NG039200, Pavir.4NG039500, Pavir.4NG041200, Pavir.4NG041400, Pavir.4NG041600, Pavir.4NG041700, Pavir.4NG041800, Pavir.4NG042400, Pavir.4NG042600,
Pavir.4NG043500, Pavir.4NG043700, Pavir.4NG043800, Pavir.4NG044200, Pavir.4NG044700, Pavir.4NG045300, Pavir.4NG045400, Pavir.4NG046700, Pavir.4NG047000, Pavir.4NG047300, Pavir.4NG047800, Pavir.4NG048000, Pavir.4NG049100, Pavir.4NG049300, Pavir.4NG051200, Pavir.4NG051300, Pavir.4NG051400, Pavir.4NG051800, Pavir.4NG051900, Pavir.4NG052000, Pavir.4NG052900, Pavir.4NG053000, Pavir.4NG053600, Pavir.4NG055100, Pavir.4NG055300,
Pavir.4NG055400, Pavir.4NG056500, Pavir.4NG056900, Pavir.4NG057000, Pavir.4NG057100, Pavir.4NG057400, Pavir.4NG057600, Pavir.4NG057700, Pavir.4NG058700, Pavir.4NG058800, Pavir.4NG058900, Pavir.4NG059000, Pavir.4NG059100, Pavir.4NG059400, Pavir.4NG059700, Pavir.4NG060400, Pavir.4NG062000, Pavir.4NG062100, Pavir.4NG063200, Pavir.4NG063600, Pavir.4NG064000, Pavir.4NG065500, Pavir.4NG065800, Pavir.4NG065900, Pavir.4NG066200,
Pavir.4NG066700, Pavir.4NG066900, Pavir.4NG067000, Pavir.4NG068100, Pavir.4NG068700, Pavir.4NG068800, Pavir.4NG069300, Pavir.4NG069600, Pavir.4NG069700, Pavir.4NG069900, Pavir.4NG070100, Pavir.4NG070800, Pavir.4NG072700, Pavir.4NG072800, Pavir.4NG073200, Pavir.4NG073300, Pavir.4NG073500, Pavir.4NG073900, Pavir.4NG074100, Pavir.4NG074400, Pavir.4NG075500, Pavir.4NG076200, Pavir.4NG076600, Pavir.4NG076700, Pavir.4NG076800,
Pavir.4NG076900, Pavir.4NG077000, Pavir.4NG077600, Pavir.4NG077700, Pavir.4NG078000, Pavir.4NG078600, Pavir.4NG078700, Pavir.4NG078800, Pavir.4NG078900, Pavir.4NG079000, Pavir.4NG079100, Pavir.4NG079200, Pavir.4NG079300, Pavir.4NG079500, Pavir.4NG079700, Pavir.4NG079800, Pavir.4NG080200, Pavir.4NG081000, Pavir.4NG081700, Pavir.4NG083300, Pavir.4NG084300, Pavir.4NG084700, Pavir.4NG084800, Pavir.4NG086000, Pavir.4NG086200,
Pavir.4NG086300, Pavir.4NG087100, Pavir.4NG087400, Pavir.4NG087900, Pavir.4NG088100, Pavir.4NG089100, Pavir.4NG089200, Pavir.4NG089600, Pavir.4NG090100, Pavir.4NG090600, Pavir.4NG090900, Pavir.4NG091500, Pavir.4NG092900, Pavir.4NG093400, Pavir.4NG094000, Pavir.4NG094700, Pavir.4NG095300, Pavir.4NG095700, Pavir.4NG098600, Pavir.4NG099200, Pavir.4NG099400, Pavir.4NG099900, Pavir.4NG100200, Pavir.4NG100400, Pavir.4NG101500,
Pavir.4NG102500, Pavir.4NG102600, Pavir.4NG103300, Pavir.4NG103500, Pavir.4NG104000, Pavir.4NG104100, Pavir.4NG104300, Pavir.4NG106200, Pavir.4NG107800, Pavir.4NG108000, Pavir.4NG108100, Pavir.4NG108600, Pavir.4NG108800, Pavir.4NG109400, Pavir.4NG109900, Pavir.4NG110100, Pavir.4NG110200, Pavir.4NG110300, Pavir.4NG110400, Pavir.4NG110500, Pavir.4NG111200, Pavir.4NG111500, Pavir.4NG111600, Pavir.4NG112100, Pavir.4NG112600,
Pavir.4NG112700, Pavir.4NG113300, Pavir.4NG113700, Pavir.4NG113800, Pavir.4NG114100, Pavir.4NG114300, Pavir.4NG114500, Pavir.4NG114800, Pavir.4NG114900, Pavir.4NG116000, Pavir.4NG116800, Pavir.4NG117200, Pavir.4NG119400, Pavir.4NG120100, Pavir.4NG120200, Pavir.4NG121200, Pavir.4NG121400, Pavir.4NG121900, Pavir.4NG122300, Pavir.4NG123000, Pavir.4NG123200, Pavir.4NG123800, Pavir.4NG124800, Pavir.4NG126500, Pavir.4NG126700,
Pavir.4NG128600, Pavir.4NG129000, Pavir.4NG130100, Pavir.4NG130500, Pavir.4NG131000, Pavir.4NG131500, Pavir.4NG131600, Pavir.4NG131900, Pavir.4NG132100, Pavir.4NG132500, Pavir.4NG133200, Pavir.4NG134400, Pavir.4NG134700, Pavir.4NG135100, Pavir.4NG135400, Pavir.4NG135500, Pavir.4NG136300, Pavir.4NG137200, Pavir.4NG137400, Pavir.4NG137700, Pavir.4NG139400, Pavir.4NG139500, Pavir.4NG141700, Pavir.4NG141900, Pavir.4NG142800,
Pavir.4NG142900, Pavir.4NG143400, Pavir.4NG143600, Pavir.4NG143800, Pavir.4NG143900, Pavir.4NG144100, Pavir.4NG145800, Pavir.4NG146000, Pavir.4NG146100, Pavir.4NG146700, Pavir.4NG147800, Pavir.4NG148500, Pavir.4NG148700, Pavir.4NG149300, Pavir.4NG149400, Pavir.4NG149600, Pavir.4NG150500, Pavir.4NG150800, Pavir.4NG151700, Pavir.4NG152200, Pavir.4NG152500, Pavir.4NG152900, Pavir.4NG153500, Pavir.4NG154400, Pavir.4NG155400,
Pavir.4NG155500, Pavir.4NG156100, Pavir.4NG156300, Pavir.4NG157300, Pavir.4NG157900, Pavir.4NG158000, Pavir.4NG158200, Pavir.4NG158700, Pavir.4NG159100, Pavir.4NG159800, Pavir.4NG161400, Pavir.4NG162900, Pavir.4NG163400, Pavir.4NG163500, Pavir.4NG163600, Pavir.4NG165100, Pavir.4NG165200, Pavir.4NG165500, Pavir.4NG165700, Pavir.4NG166100, Pavir.4NG166700, Pavir.4NG166900, Pavir.4NG167300, Pavir.4NG169200, Pavir.4NG169300

Regulon: Pavir.2NG085000 targets
